Organism: Rattus norvegicus (translated from human by orthology)

Regulation collected from pathway and interaction resources:
- Signalling regulators without a cited paper, each activates [this gene product]: Nek3 [Wang]

Target: Znf81
Identifier: A0A8I6AKM7